Fatty acid beta-oxidation in Eremothecium sinecaudum

Class: Lipid metabolism. Proteins placed by automatic annotation (unreviewed entries).

Member: enoyl-CoA hydratase 2 (EC 4.2.1.119); (3R)-hydroxyacyl-CoA dehydrogenase (EC 1.1.1.n12). Genes: AW171_hschr74315 (A0A0X8HVH9)
  a (3R)-3-hydroxyacyl-CoA = a (2E)-enoyl-CoA + H2O [RHEA:26526]
  a (3R)-3-hydroxyacyl-CoA + NAD(+) = a 3-oxoacyl-CoA + NADH + H(+) [RHEA:32711]
